AMP biosynthesis via salvage pathway in Alkalispirillum mobile

Class: Purine metabolism. Proteins placed by automatic annotation (unreviewed entries).

Sub-pathway: AMP from ADP
Step 1 of 1: adenylate kinase (EC 2.7.4.3). Genes: adk (DFR31_0114, A0A498C2K0)
  AMP + ATP = 2 ADP [RHEA:12973]
